Siroheme biosynthesis in Mycoplana azooxidifex

Class: Porphyrin-containing compound metabolism. Proteins placed by automatic annotation (unreviewed entries).

Sub-pathway: sirohydrochlorin from precorrin-2
Step 1 of 1: precorrin-2 dehydrogenase (EC 1.3.1.76). Genes: GGQ64_003483 (A0A7W6D956), GGQ64_000087 (A0A7W6GGG3)
  precorrin-2 + NAD(+) = sirohydrochlorin + NADH + 2 H(+) [RHEA:15613]

Not placed at a step:
Other members. Genes: GGQ64_000324 (A0A7W6D8I8)
